A KEGG organism pathway
Organism: Juglans regia (English walnut) (Eukaryotes > Plants > Eudicots > Walnut family) (part 2 of 2)
Projected from a reference pathway through KEGG orthologs, so not all of it need apply to this organism.

Genes
109010123: probable protein phosphatase 2C 8 [K14497; EC 3.1.3.16]
109011728: protein phosphatase 2C 16-like [K14497; EC 3.1.3.16]
109017805: probable protein phosphatase 2C 24 [K14497; EC 3.1.3.16]
108980431: plasma membrane ATPase 4-like [K01535; EC 7.1.2.1]
108983058: ATPase 10, plasma membrane-type-like [K01535; EC 7.1.2.1]
108987764: ATPase 11, plasma membrane-type-like isoform X2 [K01535; EC 7.1.2.1]
108990175: ATPase 11, plasma membrane-type-like [K01535; EC 7.1.2.1]
108999219: ATPase 11, plasma membrane-type [K01535; EC 7.1.2.1]
109001016: ATPase 8, plasma membrane-type [K01535; EC 7.1.2.1]
109002787: plasma membrane ATPase 4 [K01535; EC 7.1.2.1]
109004996: ATPase 10, plasma membrane-type-like [K01535; EC 7.1.2.1]
109008616: ATPase 9, plasma membrane-type isoform X1 [K01535; EC 7.1.2.1]
109009578: plasma membrane ATPase-like [K01535; EC 7.1.2.1]
109016418: plasma membrane ATPase 4-like [K01535; EC 7.1.2.1]
109016511: plasma membrane ATPase 1-like [K01535; EC 7.1.2.1]
109019497: ATPase 8, plasma membrane-type-like [K01535; EC 7.1.2.1]
108980541: histidine kinase 3-like [K14489; EC 2.7.13.3]
108993473: histidine kinase 4-like [K14489; EC 2.7.13.3]
109003197: histidine kinase 3 [K14489; EC 2.7.13.3]
109003995: histidine kinase 4-like isoform X1 [K14489; EC 2.7.13.3]
109012626: histidine kinase 2-like isoform X1 [K14489; EC 2.7.13.3]
108987232: histidine-containing phosphotransfer protein 4-like [K14490]
108987458: pseudo histidine-containing phosphotransfer protein 6-like [K14490]
108988599: histidine-containing phosphotransfer protein 1-like isoform X1 [K14490]
108988600: histidine-containing phosphotransfer protein 2-like [K14490]
108994443: histidine-containing phosphotransfer protein 1-like isoform X1 [K14490]
108995005: histidine-containing phosphotransfer protein 1-like [K14490]
109003726: histidine-containing phosphotransfer protein 4-like [K14490]
109004535: histidine-containing phosphotransfer protein 1-like [K14490]
109004882: histidine-containing phosphotransfer protein 4-like [K14490]
109004883: histidine-containing phosphotransfer protein 4 [K14490]
109005930: histidine-containing phosphotransfer protein 1 [K14490]
109008757: histidine-containing phosphotransfer protein 2-like isoform X1 [K14490]
109009470: histidine-containing phosphotransfer protein 4-like isoform X1 [K14490]
109010947: histidine-containing phosphotransfer protein 1-like [K14490]
109011782: histidine-containing phosphotransfer protein 2-like [K14490]
109013942: pseudo histidine-containing phosphotransfer protein 6-like [K14490]
109021936: histidine-containing phosphotransfer protein 1-like [K14490]
108982349: two-component response regulator ARR1-like isoform X1 [K14491]
108986468: two-component response regulator ORR21-like [K14491]
108989558: two-component response regulator ARR11-like [K14491]
108990527: two-component response regulator ARR11-like isoform X1 [K14491]
108992171: two-component response regulator ARR12-like [K14491]
108994799: two-component response regulator ARR1 isoform X1 [K14491]
108998612: two-component response regulator ORR21-like isoform X2 [K14491]
109000914: two-component response regulator ARR12-like isoform X1 [K14491]
109003013: two-component response regulator ORR21-like isoform X2 [K14491]
109012848: two-component response regulator ARR12-like [K14491]
109012904: two-component response regulator ARR12-like [K14491]
118344846: two-component response regulator ARR11-like [K14491]
108982066: two-component response regulator ARR8-like [K14492]
108989047: two-component response regulator ORR10-like [K14492]
108989777: two-component response regulator ARR5-like [K14492]
108994676: two-component response regulator ORR9-like [K14492]
108999279: two-component response regulator ARR5 [K14492]
109008663: two-component response regulator ARR5-like [K14492]
109011597: two-component response regulator ARR9 [K14492]
109012323: two-component response regulator ORR9-like [K14492]
109020170: two-component response regulator ORR9-like [K14492]
108994496: gibberellin receptor GID1B-like [K14493; EC 3.-.-.-]
109004533: gibberellin receptor GID1C [K14493; EC 3.-.-.-]
109010944: gibberellin receptor GID1B-like [K14493; EC 3.-.-.-]
109021938: gibberellin receptor GID1C-like [K14493; EC 3.-.-.-]
118349271: gibberellin receptor GID1C-like [K14493; EC 3.-.-.-]
108990414: F-box protein GID2-like [K14495]
109020745: F-box protein GID2-like [K14495]
109022064: F-box protein GID2-like [K14495]
108986541: DELLA protein GAIP [K14494]
108988158: DELLA protein GAI-like [K14494]
109006296: DELLA protein SLN1-like [K14494]
109007594: DELLA protein GAIP-B-like [K14494]
109007807: DELLA protein GAI-like [K14494]
108992258: transcription factor SPATULA-like isoform X2 [K28361]
109009094: transcription factor SPATULA-like isoform X1 [K28361]
108990567: transcription factor UNE10-like isoform X1 [K16189]
108990727: transcription factor PIF1-like isoform X1 [K16189]
109004789: transcription factor PIF7-like isoform X1 [K16189]
109006060: transcription factor PIF1-like [K16189]
109015939: transcription factor UNE10 isoform X1 [K16189]
109000498: transcription factor PIF3-like [K12126]
109007770: transcription factor PHYTOCHROME INTERACTING FACTOR-LIKE 15-like isoform X1 [K12126]
109018735: transcription factor PIF3-like isoform X1 [K12126]
109008865: putative GATA transcription factor 22 [K28360]
109009635: GATA transcription factor 21 isoform X1 [K28360]
109009675: putative GATA transcription factor 22 [K28360]
108982305: abscisic acid receptor PYL4 [K14496]
108982625: abscisic acid receptor PYL8-like isoform X1 [K14496]
108982697: abscisic acid receptor PYL8-like [K14496]
108984084: abscisic acid receptor PYR1-like [K14496]
108985913: abscisic acid receptor PYL9-like [K14496]
108987160: abscisic acid receptor PYL8-like isoform X1 [K14496]
108991765: abscisic acid receptor PYL4-like [K14496]
108993976: abscisic acid receptor PYR1 [K14496]
108995100: abscisic acid receptor PYL4-like [K14496]
108996455: abscisic acid receptor PYL9-like [K14496]
108998392: abscisic acid receptor PYL12-like [K14496]
109009683: abscisic acid receptor PYL2 [K14496]
109010128: abscisic acid receptor PYL8-like [K14496]
109021455: abscisic acid receptor PYL4-like [K14496]
108979915: serine/threonine-protein kinase SRK2E-like [K14498; EC 2.7.11.1]
108981795: serine/threonine-protein kinase SAPK2-like [K14498; EC 2.7.11.1]
108982764: serine/threonine-protein kinase SRK2E [K14498; EC 2.7.11.1]
108983840: serine/threonine-protein kinase SAPK7-like [K14498; EC 2.7.11.1]
108984588: serine/threonine-protein kinase SRK2I-like isoform X2 [K14498; EC 2.7.11.1]
108989000: serine/threonine-protein kinase SAPK2-like isoform X1 [K14498; EC 2.7.11.1]
109002298: serine/threonine-protein kinase SRK2A-like [K14498; EC 2.7.11.1]
109007013: serine/threonine-protein kinase SRK2A [K14498; EC 2.7.11.1]
109007618: serine/threonine-protein kinase SAPK1-like isoform X1 [K14498; EC 2.7.11.1]
109011144: serine/threonine-protein kinase SAPK2-like [K14498; EC 2.7.11.1]
109012760: serine/threonine-protein kinase SAPK7 [K14498; EC 2.7.11.1]
109018966: serine/threonine-protein kinase SAPK10-like isoform X1 [K14498; EC 2.7.11.1]
109020484: serine/threonine-protein kinase SAPK3-like [K14498; EC 2.7.11.1]
108979552: ABSCISIC ACID-INSENSITIVE 5-like protein 5 isoform X2 [K14432]
108982947: bZIP transcription factor 46-like isoform X1 [K14432]
108983852: protein ABSCISIC ACID-INSENSITIVE 5-like isoform X1 [K14432]
108985710: protein ABSCISIC ACID-INSENSITIVE 5 [K14432]
108988934: ABSCISIC ACID-INSENSITIVE 5-like protein 7 [K14432]
108990532: protein FD-like [K14432]
108997693: protein FD isoform X1 [K14432]
108998773: ABSCISIC ACID-INSENSITIVE 5-like protein 2 [K14432]
109007065: bZIP transcription factor 12-like [K14432]
109007259: ABSCISIC ACID-INSENSITIVE 5-like protein 2 [K14432]
109011244: protein FD-like [K14432]
109011411: G-box-binding factor 4 isoform X1 [K14432]
109012797: ABSCISIC ACID-INSENSITIVE 5-like protein 2 [K14432]
109018988: protein FD-like isoform X1 [K14432]
109020694: ABSCISIC ACID-INSENSITIVE 5-like protein 6 isoform X1 [K14432]
118343659: protein ABSCISIC ACID-INSENSITIVE 5-like isoform X1 [K14432]
118343674: ABSCISIC ACID-INSENSITIVE 5-like protein 5 [K14432]
108980141: ethylene receptor [K14509; EC 2.7.13.-]
108983523: ethylene receptor 2-like [K14509; EC 2.7.13.-]
108993629: protein EIN4 [K14509; EC 2.7.13.-]
108994145: probable ethylene response sensor 1 [K14509; EC 2.7.13.-]
109007220: ethylene receptor 2-like [K14509; EC 2.7.13.-]
109005156: serine/threonine-protein kinase CTR1 [K14510; EC 2.7.11.1]
109015421: serine/threonine-protein kinase CTR1-like [K14510; EC 2.7.11.1]
108984152: ethylene-insensitive protein 2-like isoform X1 [K14513]
109013743: ethylene-insensitive protein 2-like isoform X1 [K14513]
108983316: ETHYLENE INSENSITIVE 3-like 3 protein [K14514]
109002098: ETHYLENE INSENSITIVE 3-like 3 protein [K14514]
109010005: ETHYLENE INSENSITIVE 3-like 1 protein [K14514]
109012792: ETHYLENE INSENSITIVE 3-like 1 protein [K14514]
109013290: ETHYLENE INSENSITIVE 3-like 5 protein [K14514]
109020583: LOW QUALITY PROTEIN: ETHYLENE INSENSITIVE 3-like 1 protein [K14514]
108992206: EIN3-binding F-box protein 1-like [K14515]
108995625: EIN3-binding F-box protein 1-like [K14515]
109010749: EIN3-binding F-box protein 1-like [K14515]
108981543: ethylene-response factor C3-like [K14516]
108994448: ethylene-response factor C3-like [K14516]
108995921: ethylene-response factor C3-like isoform X1 [K14516]
109007057: ethylene-responsive transcription factor 1B [K14516]
109018500: ethylene-response factor C3-like [K14516]
109007084: BRASSINOSTEROID INSENSITIVE 1-associated receptor kinase 1-like [K13416; EC 2.7.10.1, 2.7.11.1]
109013394: BRASSINOSTEROID INSENSITIVE 1-associated receptor kinase 1-like isoform X1 [K13416; EC 2.7.10.1, 2.7.11.1]
108992512: systemin receptor SR160-like [K13415; EC 2.7.10.1, 2.7.11.1]
109009981: brassinosteroid LRR receptor kinase-like [K13415; EC 2.7.10.1, 2.7.11.1]
108987611: BRI1 kinase inhibitor 1-like [K14499]
108992305: BRI1 kinase inhibitor 1-like [K14499]
108996337: serine/threonine-protein kinase BSK3-like [K14500; EC 2.7.11.1]
108997423: serine/threonine-protein kinase BSK7-like [K14500; EC 2.7.11.1]
109002918: serine/threonine-protein kinase BSK1-like [K14500; EC 2.7.11.1]
109004290: serine/threonine-protein kinase BSK1-like [K14500; EC 2.7.11.1]
109009219: serine/threonine-protein kinase BSK2 [K14500; EC 2.7.11.1]
109012175: serine/threonine-protein kinase BSK2-like [K14500; EC 2.7.11.1]
109014463: serine/threonine-protein kinase BSK7-like isoform X1 [K14500; EC 2.7.11.1]
109019133: serine/threonine-protein kinase BSK1-like [K14500; EC 2.7.11.1]
108996645: shaggy-related protein kinase zeta [K14502; EC 2.7.11.1]
109011282: shaggy-related protein kinase eta-like [K14502; EC 2.7.11.1]
109013188: shaggy-related protein kinase eta [K14502; EC 2.7.11.1]
108991700: protein BRASSINAZOLE-RESISTANT 1-like [K14503]
108995355: BES1/BZR1 homolog protein 2-like [K14503]
108997565: BES1/BZR1 homolog protein 2-like [K14503]
108980623: probable xyloglucan endotransglucosylase/hydrolase protein 23 [K14504; EC 2.4.1.207]
108983621: xyloglucan endotransglucosylase/hydrolase protein 22-like [K14504; EC 2.4.1.207]
108998841: probable xyloglucan endotransglucosylase/hydrolase protein 23 [K14504; EC 2.4.1.207]
108998907: xyloglucan endotransglucosylase/hydrolase protein 22-like [K14504; EC 2.4.1.207]
108998913: probable xyloglucan endotransglucosylase/hydrolase protein 23 [K14504; EC 2.4.1.207]
109008957: probable xyloglucan endotransglucosylase/hydrolase protein 23 [K14504; EC 2.4.1.207]
109009451: probable xyloglucan endotransglucosylase/hydrolase protein 23 [K14504; EC 2.4.1.207]
108979248: cyclin-D3-2-like [K14505]
108983813: cyclin-D3-3-like [K14505]
108990418: cyclin-D3-1-like [K14505]
108996078: cyclin-D3-1-like [K14505]
108996506: cyclin-D3-1-like [K14505]
108999096: cyclin-D3-1-like [K14505]
109009114: cyclin-D3-2 isoform X1 [K14505]
108985239: jasmonoyl--L-amino acid synthetase JAR4-like isoform X2 [K14506; EC 6.3.2.52]
108996457: jasmonoyl--L-amino acid synthetase JAR4-like [K14506; EC 6.3.2.52]
108991856: coronatine-insensitive protein 1 [K13463]
109002723: coronatine-insensitive protein 1-like [K13463]
108979265: protein TIFY 10A-like isoform X1 [K13464]
108980095: protein TIFY 9-like [K13464]
108982287: uncharacterized protein LOC108982287 [K13464]
108986549: protein TIFY 10A-like [K13464]
108993250: protein TIFY 6B isoform X1 [K13464]
108995501: protein TIFY 6B-like isoform X1 [K13464]
109001963: protein TIFY 10A-like [K13464]
109003977: protein TIFY 6B-like isoform X1 [K13464]
109004963: protein TIFY 10A-like [K13464]
109006194: protein TIFY 6B-like isoform X1 [K13464]
109021098: protein TIFY 9-like [K13464]
108979129: transcription factor MYC2 [K13422]
108984090: transcription factor MYC2-like [K13422]
108988695: transcription factor MYC2 [K13422]
108993751: transcription factor MYC2-like [K13422]
109022050: transcription factor MYC2-like [K13422]
108988395: BTB/POZ domain and ankyrin repeat-containing protein NOOT2 isoform X2 [K14508]
109002513: BTB/POZ domain and ankyrin repeat-containing protein NPR1-like [K14508]
109004725: BTB/POZ domain and ankyrin repeat-containing protein NPR1-like isoform X1 [K14508]
109008403: BTB/POZ domain and ankyrin repeat-containing protein NOOT2-like [K14508]
109009438: BTB/POZ domain and ankyrin repeat-containing protein NPR1 [K14508]
108981744: bZIP transcription factor TGA10 isoform X1 [K14431]
108984345: transcription factor TGA2.3-like isoform X1 [K14431]
108985859: transcription factor TGA9-like isoform X4 [K14431]
108986066: transcription factor TGA2.3-like isoform X1 [K14431]
108989164: transcription factor TGA2.2-like isoform X1 [K14431]
109004136: transcription factor TGA1-like isoform X1 [K14431]
109005132: bZIP transcription factor TGA10-like isoform X1 [K14431]
109012303: transcription factor TGA2-like isoform X2 [K14431]
109012452: transcription factor TGA7-like [K14431]
109013266: transcription factor TGA1 [K14431]
109013347: transcription factor TGA2.3-like isoform X1 [K14431]
109013359: transcription factor TGA9-like [K14431]
109021341: transcription factor TGA3-like [K14431]
108981075: basic form of pathogenesis-related protein 1-like [K13449]
108981077: pathogenesis-related protein 1-like [K13449]
108989727: basic form of pathogenesis-related protein 1-like [K13449]
108990449: basic form of pathogenesis-related protein 1-like [K13449]
108992380: pathogenesis-related protein 1-like [K13449]
108992382: pathogenesis-related protein 1-like [K13449]
108995684: basic form of pathogenesis-related protein 1-like [K13449]
108995701: pathogenesis-related protein 1A-like [K13449]
109002956: pathogenesis-related protein 1-like [K13449]
109007324: pathogenesis-related protein PRB1-3-like [K13449]
109008215: basic form of pathogenesis-related protein 1-like [K13449]
109008249: basic form of pathogenesis-related protein 1-like [K13449]
109008250: basic form of pathogenesis-related protein 1-like [K13449]
109008252: basic form of pathogenesis-related protein 1-like [K13449]
109014781: pathogenesis-related protein 1-like [K13449]
109014782: pathogenesis-related protein 1-like [K13449]
109018457: pathogenesis-related protein 1-like [K13449]
109019609: pathogenesis-related protein 1-like [K13449]
109019610: basic form of pathogenesis-related protein 1-like [K13449]
109020654: basic form of pathogenesis-related protein 1-like [K13449]
109020655: pathogenesis-related protein 1-like [K13449]
109020657: basic form of pathogenesis-related protein 1-like [K13449]
109020658: basic form of pathogenesis-related protein 1-like [K13449]
118343726: basic form of pathogenesis-related protein 1-like [K13449]
108981930: phytosulfokines-like [K27627]
108983129: phytosulfokines 5-like [K27627]
108984776: putative phytosulfokines 6 [K27627]
108985637: phytosulfokines 3-like [K27627]
109000654: putative phytosulfokines 6 isoform X1 [K27627]
109005154: putative phytosulfokines 6 [K27627]
109011845: uncharacterized protein LOC109011845 [K27627]
109019530: phytosulfokines-like [K27627]
109020036: phytosulfokines-like [K27627]
118349306: phytosulfokines-like [K27627]
109006276: phytosulfokine receptor 1 [K27625; EC 2.7.11.1, 4.6.1.2]
108992892: phytosulfokine receptor 2-like [K27626; EC 2.7.11.1]
109013212: phytosulfokine receptor 2 [K27626; EC 2.7.11.1]
108979209: calmodulin-like [K02183]
108989713: calmodulin-7-like [K02183]
108990465: probable calcium-binding protein CML45 [K02183]
108992563: calmodulin-7 [K02183]
108992564: calmodulin-7 [K02183]
108993157: calmodulin [K02183]
108995426: probable calcium-binding protein CML47 [K02183]
108997761: calmodulin-like protein 11 [K02183]
108997762: neo-calmodulin-like isoform X2 [K02183]
109002865: calcium-binding protein CP1-like [K02183]
109006949: calmodulin-2/4-like [K02183]
109009908: probable calcium-binding protein CML46 [K02183]
109016878: calmodulin-7 [K02183]
109018391: probable calcium-binding protein CML46 [K02183]
118348264: calmodulin-7 [K02183]
108979126: CDPK-related kinase 3 isoform X1 [K13412; EC 2.7.11.1]
108980126: CDPK-related kinase 7-like [K13412; EC 2.7.11.1]
108981281: CDPK-related kinase 3-like isoform X1 [K13412; EC 2.7.11.1]
108981428: calcium-dependent protein kinase 29 [K13412; EC 2.7.11.1]
108982097: calcium-dependent protein kinase 2-like isoform X1 [K13412; EC 2.7.11.1]
108982257: LOW QUALITY PROTEIN: calcium-dependent protein kinase SK5 [K13412; EC 2.7.11.1]
108983191: CDPK-related kinase 5-like [K13412; EC 2.7.11.1]
108984131: calcium-dependent protein kinase 2-like [K13412; EC 2.7.11.1]
108986071: CDPK-related kinase 7-like isoform X1 [K13412; EC 2.7.11.1]
108990176: calcium-dependent protein kinase 10-like [K13412; EC 2.7.11.1]
108991330: calcium-dependent protein kinase 11-like [K13412; EC 2.7.11.1]
108992296: CDPK-related kinase 4-like isoform X1 [K13412; EC 2.7.11.1]
108992397: calcium-dependent protein kinase 24-like [K13412; EC 2.7.11.1]
108993729: calcium-dependent protein kinase 2 [K13412; EC 2.7.11.1]
108994928: calcium-dependent protein kinase 13-like [K13412; EC 2.7.11.1]
108995177: calcium-dependent protein kinase 13 [K13412; EC 2.7.11.1]
108997367: calcium-dependent protein kinase 26 [K13412; EC 2.7.11.1]
108997439: calcium-dependent protein kinase 1-like [K13412; EC 2.7.11.1]
108997707: calcium-dependent protein kinase 28 [K13412; EC 2.7.11.1]
108998727: calcium-dependent protein kinase 7-like [K13412; EC 2.7.11.1]
108999272: calcium-dependent protein kinase 10-like [K13412; EC 2.7.11.1]
109000584: calcium-dependent protein kinase 34-like [K13412; EC 2.7.11.1]
109001552: calcium-dependent protein kinase 32-like [K13412; EC 2.7.11.1]
109002351: CDPK-related kinase 5-like [K13412; EC 2.7.11.1]
109003497: calcium-dependent protein kinase 1-like [K13412; EC 2.7.11.1]
109006664: calcium-dependent protein kinase 26 [K13412; EC 2.7.11.1]
109007338: calcium-dependent protein kinase 2-like [K13412; EC 2.7.11.1]
109011333: calcium-dependent protein kinase 8-like [K13412; EC 2.7.11.1]
109011806: calcium-dependent protein kinase 11-like [K13412; EC 2.7.11.1]
109011889: calcium-dependent protein kinase 26-like [K13412; EC 2.7.11.1]
109011896: LOW QUALITY PROTEIN: calcium-dependent protein kinase 20-like [K13412; EC 2.7.11.1]
109012791: calcium and calcium/calmodulin-dependent serine/threonine-protein kinase-like [K13412; EC 2.7.11.1]
109013495: calcium-dependent protein kinase 20-like [K13412; EC 2.7.11.1]
109013506: calcium-dependent protein kinase 26-like [K13412; EC 2.7.11.1]
109014160: calcium-dependent protein kinase 1-like [K13412; EC 2.7.11.1]
109015156: calcium-dependent protein kinase 2-like [K13412; EC 2.7.11.1]
109018972: CDPK-related kinase 5-like [K13412; EC 2.7.11.1]
109019925: calcium-dependent protein kinase 1-like [K13412; EC 2.7.11.1]
109019928: calcium-dependent protein kinase 1-like [K13412; EC 2.7.11.1]
109020207: calcium-dependent protein kinase 28-like isoform X1 [K13412; EC 2.7.11.1]
109022204: calcium-dependent protein kinase 7-like [K13412; EC 2.7.11.1]
108988099: glutamine synthetase cytosolic isozyme [K01915; EC 6.3.1.2]
108988513: glutamine synthetase nodule isozyme-like [K01915; EC 6.3.1.2]
108993245: glutamine synthetase nodule isozyme-like [K01915; EC 6.3.1.2]
108995063: glutamine synthetase leaf isozyme, chloroplastic [K01915; EC 6.3.1.2]
109005909: glutamine synthetase leaf isozyme, chloroplastic-like [K01915; EC 6.3.1.2]
109021470: glutamine synthetase cytosolic isozyme 1 isoform X1 [K01915; EC 6.3.1.2]
108981502: cyclic nucleotide-gated ion channel 17-like [K27629]
108979363: indole-3-pyruvate monooxygenase YUCCA2-like [K11816; EC 1.14.13.168]
108980251: probable indole-3-pyruvate monooxygenase YUCCA7 [K11816; EC 1.14.13.168]
108992146: probable indole-3-pyruvate monooxygenase YUCCA10 [K11816; EC 1.14.13.168]
108996197: probable indole-3-pyruvate monooxygenase YUCCA10 [K11816; EC 1.14.13.168]
109001027: indole-3-pyruvate monooxygenase YUCCA6-like [K11816; EC 1.14.13.168]
109001757: probable indole-3-pyruvate monooxygenase YUCCA4 [K11816; EC 1.14.13.168]
109001759: probable indole-3-pyruvate monooxygenase YUCCA4 [K11816; EC 1.14.13.168]
109009434: indole-3-pyruvate monooxygenase YUCCA6-like [K11816; EC 1.14.13.168]
109010271: probable indole-3-pyruvate monooxygenase YUCCA10 [K11816; EC 1.14.13.168]
109012751: probable indole-3-pyruvate monooxygenase YUCCA5 [K11816; EC 1.14.13.168]
109019169: probable indole-3-pyruvate monooxygenase YUCCA8 [K11816; EC 1.14.13.168]
109020811: indole-3-pyruvate monooxygenase YUCCA2-like [K11816; EC 1.14.13.168]
108992763: U-box domain-containing protein 14 [K27628; EC 2.3.2.27]
108992985: U-box domain-containing protein 13-like isoform X1 [K27628; EC 2.3.2.27]
109013847: U-box domain-containing protein 14-like [K27628; EC 2.3.2.27]

The pathway described above: Plant hormone signal transduction - Juglans regia (English walnut)
KEGG pathway jre04075
